Organism: Tepidimonas fonticaldi. Proteins placed by automatic annotation (unreviewed entries).

Member: apolipoprotein N-acyltransferase (EC 2.3.1.269). Genes: lnt (A9O67_00550, A0A1A6DYA3)
  N-terminal S-1,2-diacyl-sn-glyceryl-L-cysteinyl-[lipoprotein] + a glycerophospholipid = N-acyl-S-1,2-diacyl-sn-glyceryl-L-cysteinyl-[lipoprotein] + a 2-acyl-sn-glycero-3-phospholipid + H(+) [RHEA:48228]

Pathway: lipoprotein biosynthesis (N-acyl transfer) (protein modification) in Tepidimonas fonticaldi.
